Organism: Tripterygium wilfordii
Source: MapMan bin assignment (PLAZA 5.0)

Genes assigned to this bin (1):
- TWI81G0634

MapMan bin: External stimuli response > drought > stomatal closure signalling > calcium sensor (CAS)
Identifier: 26.5.1.2
Parent bin: External stimuli response > drought > stomatal closure signalling
